(4Z,7Z,10Z,13Z,16Z)-docosapentaenoate biosynthesis (6-desaturase) in Scytosiphon promiscuus
Subsystem of fwgem Scytosiphon promiscuus MALE, a genome-scale metabolic model of Scytosiphon promiscuus. It holds 10 reactions and 14 genes.

1. RXN-16112
   (7Z,10Z,13Z,16Z)-3-oxodocosatetraenoyl-CoA + NADPH + H+ -> (3R,7Z,10Z,13Z,16Z)-3-hydroxydocosatetraenoyl-CoA + NADP+  (cytosol)
   Genes: S_promiscuus_M_contig5_14666_1

2. RXN-16113
   (3R,7Z,10Z,13Z,16Z)-3-hydroxydocosatetraenoyl-CoA -> (2E,7Z,10Z,13Z,16Z)-docosapentaenoyl-CoA + H2O  (cytosol)
   Genes: (S_promiscuus_M_contig38_11619_1) or (S_promiscuus_M_contig9_18890_1)

3. RXN-16114
   (2E,7Z,10Z,13Z,16Z)-docosapentaenoyl-CoA + NADPH + H+ -> NADP+ + adrenoyl-CoA  (cytosol)
   Genes: S_promiscuus_M_contig3_9347_1

4. RXN-17109
   (9Z,12Z,15Z,18Z)-3-oxotetracosatetraenoyl-CoA + NADPH + H+ -> (3R,9Z,12Z,15Z,18Z)-3-hydroxytetracosatetraenoyl-CoA + NADP+  (cytosol)
   Genes: S_promiscuus_M_contig5_14666_1

5. RXN-17110
   (3R,9Z,12Z,15Z,18Z)-3-hydroxytetracosatetraenoyl-CoA -> (2E,9Z,12Z,15Z,18Z)-tetracosapentaenoyl-CoA + H2O  (cytosol)
   Genes: (S_promiscuus_M_contig38_11619_1) or (S_promiscuus_M_contig9_18890_1)

6. RXN-17111
   (2E,9Z,12Z,15Z,18Z)-tetracosapentaenoyl-CoA + NADPH + H+ -> (9Z,12Z,15Z,18Z)-tetracosatetraenoyl-CoA + NADP+  (cytosol)
   Genes: S_promiscuus_M_contig3_9347_1

7. RXN-17112
   dioxygen + (9Z,12Z,15Z,18Z)-tetracosatetraenoyl-CoA + 2 a ferrocytochrome b5 + 2 H+ -> (6Z,9Z,12Z,15Z,18Z)-tetracosapentaenoyl-CoA + 2 H2O + 2 a ferricytochrome b5  (cytosol)
   Genes: S_promiscuus_M_contig37_11424_1

8. RXN-17113
   (6Z,9Z,12Z,15Z,18Z)-tetracosapentaenoyl-CoA + dioxygen -> (2E,6Z,9Z,12Z,15Z,18Z)-tetracosahexaenoyl-CoA + hydrogen peroxide  (cytosol)
   Genes: (S_promiscuus_M_contig1_431_1) or (S_promiscuus_M_contig14_2853_1) or (S_promiscuus_M_contig14_2845_1)

9. RXN-17114
   (2E,6Z,9Z,12Z,15Z,18Z)-tetracosahexaenoyl-CoA + H2O -> (3S,6Z,9Z,12Z,15Z,18Z)-3-hydroxytetracosapentaenoyl-CoA  (cytosol)
   Genes: (S_promiscuus_M_contig2_5009_1) or (S_promiscuus_M_contig21_6197_1) or (S_promiscuus_M_contig33_10474_1) or (S_promiscuus_M_contig1_580_1) or (S_promiscuus_M_contig23_6724_1)

10. rxn07743
   CoA + (6Z,9Z,12Z,15Z,18Z)-3-oxotetracosapentaenoyl-CoA -> (4Z,7Z,10Z,13Z,16Z)-docosapentaenoyl-CoA + acetyl-CoA  (cytosol)
   Genes: (S_promiscuus_M_contig21_6197_1) or (S_promiscuus_M_contig33_10474_1) or (S_promiscuus_M_contig44_13460_1) or (S_promiscuus_M_contig14_2845_1)

Genes: S_promiscuus_M_contig5_14666_1, S_promiscuus_M_contig38_11619_1, S_promiscuus_M_contig9_18890_1, S_promiscuus_M_contig3_9347_1, S_promiscuus_M_contig37_11424_1, S_promiscuus_M_contig1_431_1, S_promiscuus_M_contig14_2853_1, S_promiscuus_M_contig14_2845_1, S_promiscuus_M_contig2_5009_1, S_promiscuus_M_contig21_6197_1, S_promiscuus_M_contig33_10474_1, S_promiscuus_M_contig1_580_1, S_promiscuus_M_contig23_6724_1, S_promiscuus_M_contig44_13460_1